Organism: Marinobacter excellens LAMA 842. Proteins placed by automatic annotation (unreviewed entries).

Member: anhydro-N-acetylmuramic acid kinase (EC 2.7.1.170). Genes: anmK (J122_3814, A0A137S2N5)
  1,6-anhydro-N-acetyl-beta-muramate + ATP + H2O = N-acetyl-D-muramate 6-phosphate + ADP + H(+) [RHEA:24952]

Pathway: 1,6-anhydro-N-acetylmuramate degradation (amino-sugar metabolism) in Marinobacter excellens LAMA 842.
